A KEGG organism pathway
Organism: Bacillus stercoris (Prokaryotes > Bacteria > Bacilli > Bacillus)
Derived from the reference map by orthology, which does not show that the pathway is active here.

[Reactions]
  UDP-glucose => UDP-glucuronate. UDP-glucose + H2O + 2 NAD+ <=> UDP-glucuronate + 2 NADH + 2 H+ (R00286, EC 1.1.1.22). Catalysed by UDPglucose 6-dehydrogenase: uglF (QI003_21580), ytcA (QI003_18640), tuaD (QI003_21245).
  L-Ribulose 5-phosphate <=> D-Xylulose 5-phosphate (R05850, EC 5.1.3.4). Catalysed by L-ribulose-5-phosphate 4-epimerase: araD (QI003_17590).
  D-Glucuronolactone <=> D-Glucarate. D-Glucuronolactone + NAD+ + 2 H2O <=> D-Glucarate + NADH + H+ (R02957, EC 1.2.1.3). Catalysed by aldehyde dehydrogenase (NAD+): ywdH (QI003_22485), aldY (QI003_22945), aldX (QI003_23500), dhaS (QI003_10450), dhaS (QI003_13880).
  D-Glucarate <=> 5-Dehydro-4-deoxy-D-glucarate. D-Glucarate <=> 5-Dehydro-4-deoxy-D-glucarate + H2O (R02752, EC 4.2.1.40). Catalysed by glucarate dehydratase: gudD (QI003_01465).
  5-Dehydro-4-deoxy-D-glucarate <=> 2,5-Dioxopentanoate. 5-Dehydro-4-deoxy-D-glucarate <=> 2,5-Dioxopentanoate + H2O + CO2 (R02279, EC 4.2.1.41). Catalysed by 5-dehydro-4-deoxyglucarate dehydratase: kdgD (QI003_01450).
  2,5-Dioxopentanoate <=> 2-Oxoglutarate. 2,5-Dioxopentanoate + NADP+ + H2O <=> 2-Oxoglutarate + NADPH + H+ (R00264, EC 1.2.1.3). Catalysed by aldehyde dehydrogenase (NAD+): ywdH, aldY, aldX, dhaS.
  D-Glucarate <=> 2-Dehydro-3-deoxy-D-glucarate. D-Glucarate <=> 2-Dehydro-3-deoxy-D-glucarate + H2O (R08056, EC 4.2.1.40). Catalysed by glucarate dehydratase: gudD.
  D-Galactarate <=> 5-Dehydro-4-deoxy-D-glucarate. D-Galactarate <=> 5-Dehydro-4-deoxy-D-glucarate + H2O (R05608, EC 4.2.1.42). Catalysed by galactarate dehydratase: garD (QI003_01475).

Name of this pathway: Ascorbate and aldarate metabolism - Bacillus stercoris
KEGG pathway bstr00053
Class: Metabolism > Carbohydrate metabolism
